One subsystem of 2518162.3 (emmamglass/ProbioticsAndWomensHealth), a genome-scale metabolic model of Peptacetobacter hominis: 40 reactions and 41 genes.
The model file names no subsystems; reactions are grouped by the subsystem or pathway that their identifiers have in BiGG, VMH, KEGG or MetaCyc, so a group may be only a fragment of its pathway.
Identifiers like roc:HF520_11950 are KEGG genes, often of other species, which seem to stand in for this genome's matching genes.

- 4 Porphobilinogen + H2O => 4 NH3 + Hydroxymethylbilane in the cytosol. (4-[2-carboxyethyl]-3-[carboxymethyl]pyrrol-2-yl)methyltransferase (hydrolysing) (EC 2.5.1.61, 4.3.1.8), encoded by roc:HF520_11950.
- Hydroxymethylbilane <=> H2O + UroporphyrinogenIII in the cytosol. Hydroxymethylbilane hydro-lyase(cyclizing) (EC 4.2.1.75), encoded by phx:KGNDJEFE_00491.
- UroporphyrinogenIII + 4 H+ => 4 CO2 + CoproporphyrinogenIII in the cytosol. Uroporphyrinogen Iii Decarboxylase (EC 4.1.1.37), encoded by cck:Ccar_13150 or eac:EAL2_808p04010.
- CoproporphyrinogenIII + 2 S-Adenosyl-L-methionine <=> ProtoporphyrinogenIX + 2 5'-Deoxyadenosine + 2 CO2 + 2 L-Methionine in the cytosol. Coproporphyrinogen-Iii:S-Adenosyl-L-Methionine Oxidoreductase(Decarboxylating) (EC 1.3.98.3, 1.3.99.22), encoded by phx:KGNDJEFE_01857 or spoa:EQM13_11470 or ddh:Desde_3021 or tjr:TherJR_1926 or grl:LPB144_08830.
- ProtoporphyrinogenIX + 3 mql7 <=> Protoporphyrin + 3 Menaquinol in the cytosol. protoporphyrinogen IX:menaquinone oxidoreductase (EC 1.3.5.3), encoded by paeq:R50912_18020.
- Mg + Protoporphyrin + H2O + ATP <=> Mg-protoporphyrin IX + ADP + Phosphate + 3 H+ in the cytosol. Magnesium-protoporphyrin IX chelatase (EC 6.6.1.1), encoded by cts:Ctha_2443.
- 3 O2 + 2 ProtoporphyrinogenIX <=> 6 H2O + 2 Protoporphyrin in the cytosol. Protoporphyrinogen-IX:oxygen oxidoreductase (EC 1.3.3.4), no gene assigned.
- 2 S-Adenosyl-L-methionine + UroporphyrinogenIII <=> 2 S-Adenosyl-homocysteine + H+ + Precorrin 2 in the cytosol. Uroporphyrinogen Methyltransferase (EC 2.1.1.107), encoded by phx:KGNDJEFE_00491.
- S-Adenosyl-L-methionine + Cobalt-precorrin 5B <=> S-Adenosyl-homocysteine + Cobalt-precorrin 6 + H+ in the cytosol. S-Adenosyl-L-Methionine:Cobalt-Precorrin-5B (C1)-Methyltransferase (EC 2.1.1.195), encoded by pth:PTH_0951 or shi:Shel_21220 or phx:KGNDJEFE_00481 or fpr:FP2_02770 or fpra:CG447_11805 or fpa:FPR_29210.
- Precorrin 3B + S-Adenosyl-L-methionine <=> Precorrin 4 + S-Adenosyl-homocysteine + 2 H+ in the cytosol. S-Adenosyl-L-methionine:precorrin-3B C17-methyltransferase (EC 2.1.1.131), encoded by phx:KGNDJEFE_00486 or fgo:C4N16_00305.
- Cobalt-precorrin 3 + S-Adenosyl-L-methionine <=> Cobalt-precorrin 4 + S-Adenosyl-homocysteine + H+ in the cytosol. precorrin-3B C17-methyltransferase (EC 2.1.1.131), encoded by phx:KGNDJEFE_00486 or fgo:C4N16_00305.
- S-Adenosyl-L-methionine + Precorrin 4 <=> Precorrin 5 + S-Adenosyl-homocysteine + H+ in the cytosol. S-adenosyl-L-methionine:precorrin-4 C11 methyltransferase (EC 2.1.1.133), encoded by phx:KGNDJEFE_00484.
- S-Adenosyl-L-methionine + Cobalt-precorrin 4 <=> S-Adenosyl-homocysteine + Cobalt-precorrin 5 in the cytosol. Precorrin-4 C11-Methyltransferase (EC 2.1.1.133), encoded by phx:KGNDJEFE_00484.
- S-Adenosyl-L-methionine + Precorrin 2 <=> Precorrin 3A + S-Adenosyl-homocysteine + H+ in the cytosol. S-Adenosyl-L-methionine:precorrin-4 C20-methyltransferase (EC 2.1.1.130), encoded by phx:KGNDJEFE_00489.
- S-Adenosyl-L-methionine + Cobalt-precorrin 2 <=> Cobalt-factor III + S-Adenosyl-homocysteine + H+ in the cytosol. S-adenosyl-L-methionine:cobalt-factor-II C20-methyltransferase (EC 2.1.1.151), encoded by phx:KGNDJEFE_00489.
- Cobalt-precorrin 5 + H2O <=> H+ + Acetaldehyde + Cobalt-precorrin 5B in the cytosol. Cobalt-Precorrin5A Hydrolase (EC 3.7.1.12), encoded by phx:KGNDJEFE_00485.
- NADPH + 2 H+ + Cobalt-precorrin 6 <=> Cobalt-precorrin 6B + NADP in the cytosol. precorrin-6A reductase (EC 1.3.1.54), encoded by phx:KGNDJEFE_00487.
- Precorrin 2 + NAD <=> NADH + 2 H+ + Sirohydrochlorin in the cytosol. S-Adenosyl-L-methionine:uroporphyrin-III C-methyltransferase (EC 1.3.1.76), encoded by phx:KGNDJEFE_00436.
- Co2+ + Sirohydrochlorin <=> Cobalt-precorrin 2 + 2 H+ in the cytosol. Anaerobic Cobalt Chelatase (EC 4.99.1.3), encoded by kal:KALB_1452 or phx:KGNDJEFE_00488.
- Fe2+ + Sirohydrochlorin <=> Siroheme + 2 H+ in the cytosol. Sirohydrochlorin Ferrochelatase (EC 4.99.1.4), encoded by phx:KGNDJEFE_00436.
- Cobalt-precorrin 8 <=> Cobyrinate + H+ in the cytosol. precorrin-8X methylmutase (EC 5.4.1.2, 5.4.99.60), encoded by phx:KGNDJEFE_00480.
- 2 H2O + 2 ATP + 2 L-Glutamine + Cobyrinate <=> Cob(II)yrinate diamide + 2 ADP + 2 Phosphate + 2 L-Glutamate + 2 H+ in the cytosol. Cobyrinate:L-Glutamine Amido-Ligase (Adp-Forming) (EC 6.3.5.11), encoded by phx:KGNDJEFE_00476.
- 2 H2O + 2 ATP + 2 L-Glutamine + Hydrogenobyrinate <=> Hydrogenobyrinate diamide + 2 ADP + 2 Phosphate + 2 L-Glutamate + 2 H+ in the cytosol. rxn06887 (EC 6.3.5.9), encoded by phx:KGNDJEFE_00476.
- Adenosyl cobyrinate diamide + 4 H2O + 4 ATP + 4 L-Glutamine <=> Adenosylcobyric acid + 4 ADP + 4 Phosphate + 4 L-Glutamate + 4 H+ in the cytosol. adenosylcobyric acid synthase (glutamine-hydrolysing) (EC 6.3.5.10), encoded by phx:KGNDJEFE_00475.
- (R)-1-Aminopropan-2-yl phosphate + Adenosylcobyric acid + ATP <=> Adenosyl cobinamide phosphate + ADP + Phosphate + H+ in the cytosol. Adenosylcobinamide-Phosphate Synthase (EC 6.3.1.10), encoded by phx:KGNDJEFE_00477.
- GTP + Adenosyl cobinamide <=> GDP + H+ + Adenosyl cobinamide phosphate in the cytosol. rxn04413 (EC 2.7.1.156), encoded by cdf:CD630_34380.
- GTP + Adenosyl cobinamide phosphate <=> Adenosylcobinamide-GDP + PPi in the cytosol. Adenosyl cobinamide phosphate guanyltransferase (EC 2.7.7.62), encoded by cdf:CD630_34380.
- alpha-Ribazole + Adenosylcobinamide-GDP <=> Calomide + H+ + GMP in the cytosol. Cobs (EC 2.7.8.26), encoded by phx:KGNDJEFE_02264.
- Adenosyl cobinamide + ATP <=> Adenosyl cobinamide phosphate + ADP + H+ in the cytosol. Adenosyl cobinamide kinase (EC 2.7.1.156), encoded by cdf:CD630_34380.
- 1-Aminopropan-2-ol + ATP + Adenosylcobyric acid <=> Adenosyl cobinamide + ADP + Phosphate + H+ in the cytosol. adenosylcobyric acid:(R)-1-aminopropan-2-ol ligase (ADP-forming) (EC 6.3.1.10), encoded by phx:KGNDJEFE_00477.
- FMNH2 + 2 Cob(II)yrinate diamide <=> 2 Cob(I)yrinate diamide + FMN + 2 H+ in the cytosol. cob(II)yrinic acid-a,c-diamide:FMN oxidoreductase (EC 1.16.8.1), encoded by niy:FQ775_03690.
- Precorrin 8 + 3 H+ <=> Hydrogenobyrinate in the cytosol. Precorrin 8X 11,12-methylmutase (EC 5.4.1.2, 5.4.99.61), encoded by phx:KGNDJEFE_00480.
- Nicotinate ribonucleotide + Dimethylbenzimidazole <=> alpha-Ribazole 5'-phosphate + H+ + Niacin in the cytosol. CobT (EC 2.4.2.21), encoded by phx:KGNDJEFE_02266.
- H2O + alpha-Ribazole 5'-phosphate => alpha-Ribazole + Phosphate in the cytosol. alpha-ribazole 5-phosphate phosphatase (EC 3.1.3.73), encoded by roc:HF520_12030 or thep:DYI95_010310.
- Protochlorophyllide + H2O + ATP + H+ <=> Chlorophyllide + ADP + Phosphate in the cytosol. Atp-Dependent Ferredoxin:Protochlorophyllide-A 7,8-Oxidoreductase (EC 1.18.-.-, 1.3.7.7), encoded by rge:RGE_33490.
- Precorrin 6B + NADP <=> Precorrin 6A + NADPH + H+ in the cytosol. precorrin-6Y:NADP+ oxidoreductase (EC 1.3.1.54), encoded by phx:KGNDJEFE_00487.
- L-Glutamate1-semialdehyde <=> 5-Aminolevulinate in the cytosol. (S)-4-Amino-5-oxopentanoate 4,5-aminomutase (EC 5.4.3.8), encoded by ncn:BZZ01_15460.
- ATP + L-Threonine <=> ADP + H+ + L-Threonine phosphate in the cytosol. threonine-phosphate synthase (EC 2.7.1.-, 2.7.1.177), encoded by phx:KGNDJEFE_00479.
- L-Threonine phosphate + H+ => CO2 + (R)-1-Aminopropan-2-yl phosphate in the cytosol. L-threonine-O-3-phosphate carboxy-lyase (EC 4.1.1.81), encoded by phx:KGNDJEFE_00478 or phx:KGNDJEFE_00787.
- UroporphyrinogenI + 4 H+ => CoproporphyrinogenI + 4 CO2 in the cytosol. RXN-10642 (EC 4.1.1.37), encoded by cck:Ccar_13150 or eac:EAL2_808p04010.

Subsystem: Porphyrin and chlorophyll metabolism